PpGpp biosynthesis in Vibrio brasiliensis LMG 20546

Class: Purine metabolism. Proteins placed by automatic annotation (unreviewed entries).

Sub-pathway: ppGpp from GDP
Step 1 of 1: guanosine-3',5'-bis(diphosphate) 3'-diphosphatase (EC 3.1.7.2). Genes: VIBR0546_13492 (E8LYA3)
  guanosine 3',5'-bis(diphosphate) + H2O = GDP + diphosphate + H(+) [RHEA:14253]

Sub-pathway: ppGpp from GTP
Step 2 of 2: guanosine-5'-triphosphate,3'-diphosphate diphosphatase (EC 3.6.1.40). Genes: gppA (VIBR0546_20468, E8LX61)
  guanosine 3'-diphosphate 5'-triphosphate + H2O = guanosine 3',5'-bis(diphosphate) + phosphate + H(+) [RHEA:13073]
